A KEGG organism pathway
Organism: Pseudohalocynthiibacter aestuariivivens (Prokaryotes > Bacteria > Alphaproteobacteria > Pseudohalocynthiibacter)
Projected from a reference pathway through KEGG orthologs, so not all of it need apply to this organism.

[Genes]
hfq (G5B38_02165): RNA chaperone Hfq [K03666]
G5B38_00800: anthranilate synthase component I [K01657; EC 4.1.3.27]
G5B38_00785: aminodeoxychorismate/anthranilate synthase component II [K01658; EC 4.1.3.27]
G5B38_08450: GNAT family N-acetyltransferase [K13061; EC 2.3.1.184]
G5B38_02615: 3-deoxy-7-phosphoheptulonate synthase class II [K01626; EC 2.5.1.54]
G5B38_01210: extracellular solute-binding protein [K02055]
G5B38_05355: ABC transporter substrate-binding protein [K02055]
G5B38_05450: extracellular solute-binding protein [K02055]
G5B38_07110: ABC transporter substrate-binding protein [K02055]
G5B38_12355: ABC transporter substrate-binding protein [K02055]
G5B38_12895: extracellular solute-binding protein [K02055]
G5B38_14975: extracellular solute-binding protein [K02055]
G5B38_00965: ABC transporter permease subunit [K02053]
G5B38_01225: ABC transporter permease [K02053]
G5B38_05345: ABC transporter permease [K02053]
G5B38_05460: ABC transporter permease [K02053]
G5B38_07105: ABC transporter permease subunit [K02053]
G5B38_12370: ABC transporter permease [K02053]
G5B38_12910: ABC transporter permease [K02053]
G5B38_14955: ABC transporter permease [K02053]
G5B38_01220: ABC transporter permease [K02054]
G5B38_05350: ABC transporter permease [K02054]
G5B38_05455: ABC transporter permease [K02054]
G5B38_12365: ABC transporter permease [K02054]
G5B38_12905: ABC transporter permease [K02054]
G5B38_00940: ABC transporter ATP-binding protein [K02052]
G5B38_01215: ABC transporter ATP-binding protein [K02052]
G5B38_05340: ABC transporter ATP-binding protein [K02052]
G5B38_05445: ABC transporter ATP-binding protein [K02052]
G5B38_07100: ABC transporter ATP-binding protein [K02052]
G5B38_12360: ABC transporter ATP-binding protein [K02052]
G5B38_12890: ABC transporter ATP-binding protein [K02052]
G5B38_14945: ABC transporter ATP-binding protein [K02052]
G5B38_02295: ABC transporter substrate-binding protein [K01999]
G5B38_05745: ABC transporter substrate-binding protein [K01999]
G5B38_08295: ABC transporter substrate-binding protein [K01999]
G5B38_09400: transporter substrate-binding domain-containing protein [K01999]
G5B38_09740: ABC transporter substrate-binding protein [K01999]
G5B38_10750: ABC transporter substrate-binding protein [K01999]
G5B38_10825: ABC transporter substrate-binding protein [K01999]
G5B38_12095: ABC transporter substrate-binding protein [K01999]
G5B38_18210: ABC transporter substrate-binding protein [K01999]
G5B38_19300: ABC transporter substrate-binding protein [K01999]
G5B38_02300: branched-chain amino acid ABC transporter permease [K01997]
G5B38_05750: branched-chain amino acid ABC transporter permease [K01997]
G5B38_08310: branched-chain amino acid ABC transporter permease [K01997]
G5B38_09760: branched-chain amino acid ABC transporter permease [K01997]
G5B38_10745: branched-chain amino acid ABC transporter permease [K01997]
G5B38_10820: branched-chain amino acid ABC transporter permease [K01997]
G5B38_12225: branched-chain amino acid ABC transporter permease [K01997]
G5B38_18225: branched-chain amino acid ABC transporter permease [K01997]
G5B38_19280: branched-chain amino acid ABC transporter permease [K01997]
G5B38_02305: branched-chain amino acid ABC transporter permease [K01998]
G5B38_08315: branched-chain amino acid ABC transporter permease [K01998]
G5B38_09745: branched-chain amino acid ABC transporter permease [K01998]
G5B38_10740: branched-chain amino acid ABC transporter ATP-binding protein/permease [K01995]
G5B38_10815: branched-chain amino acid ABC transporter ATP-binding protein/permease [K01995]
G5B38_12220: branched-chain amino acid ABC transporter permease [K01998]
G5B38_18230: branched-chain amino acid ABC transporter permease [K01998]
G5B38_19285: branched-chain amino acid ABC transporter permease [K01998]
G5B38_02310: ABC transporter ATP-binding protein [K01995]
G5B38_05760: ABC transporter ATP-binding protein [K01995]
G5B38_08305: ABC transporter ATP-binding protein [K01995]
G5B38_09765: ABC transporter ATP-binding protein [K01995]
G5B38_12215: ABC transporter ATP-binding protein [K01995]
G5B38_18215: ABC transporter ATP-binding protein [K01995]
G5B38_19290: ABC transporter ATP-binding protein [K01995]
G5B38_02315: ABC transporter ATP-binding protein [K01996]
G5B38_05765: ABC transporter ATP-binding protein [K01996]
G5B38_08300: ABC transporter ATP-binding protein [K01996]
G5B38_09735: ABC transporter ATP-binding protein [K01996]
G5B38_10735: ABC transporter ATP-binding protein [K01996]
G5B38_10810: ABC transporter ATP-binding protein [K01996]
G5B38_12210: ABC transporter ATP-binding protein [K01996]
G5B38_18220: ABC transporter ATP-binding protein [K01996]
G5B38_19295: ABC transporter ATP-binding protein [K01996]
G5B38_18185: N-acyl homoserine lactonase family protein [K13075; EC 3.1.1.81]
G5B38_05790: long-chain fatty acid--CoA ligase [K01897; EC 6.2.1.3]
G5B38_09770: long-chain fatty acid--CoA ligase [K01897; EC 6.2.1.3]
G5B38_18170: acyl--CoA ligase [K01897; EC 6.2.1.3]
G5B38_12235: transcriptional repressor [K09823]
G5B38_15285: transcriptional repressor [K09823]
ribA (G5B38_13005): GTP cyclohydrolase II [K01497; EC 3.5.4.25]
ribD (G5B38_06365): bifunctional diaminohydroxyphosphoribosylaminopyrimidine deaminase/5-amino-6-(5-phosphoribosylamino)uracil reductase RibD [K11752; EC 3.5.4.26, 1.1.1.193]
G5B38_00030: DMT family transporter [K09936]
G5B38_02825: DMT family transporter [K09936]
G5B38_00325: peptide ABC transporter substrate-binding protein [K02035]
G5B38_01680: ABC transporter substrate-binding protein [K02035]
G5B38_02230: ABC transporter substrate-binding protein [K02035]
G5B38_02425: ABC transporter substrate-binding protein [K02035]
G5B38_04955: ABC transporter substrate-binding protein [K02035]
G5B38_05070: ABC transporter substrate-binding protein [K02035]
G5B38_05575: ABC transporter substrate-binding protein [K02035]
G5B38_05855: ABC transporter substrate-binding protein [K02035]
G5B38_09110: ABC transporter substrate-binding protein [K02035]
G5B38_12565: ABC transporter substrate-binding protein [K02035]
G5B38_16840: ABC transporter substrate-binding protein [K02035]
G5B38_16845: ABC transporter substrate-binding protein [K02035]
G5B38_18435: ABC transporter substrate-binding protein [K02035]
G5B38_20845: ABC transporter substrate-binding protein [K02035]
G5B38_20995: ABC transporter substrate-binding protein [K02035]
G5B38_00230: ABC transporter permease [K02033]
G5B38_00320: ABC transporter permease [K02033]
G5B38_02420: ABC transporter permease [K02033]
G5B38_04960: ABC transporter permease [K02033]
G5B38_05860: ABC transporter permease [K02033]
G5B38_09105: ABC transporter permease [K02033]
G5B38_12560: ABC transporter permease [K02033]
G5B38_16850: ABC transporter permease [K02033]
G5B38_20880: ABC transporter permease [K02033]
G5B38_21000: ABC transporter permease [K02033]
G5B38_00225: ABC transporter permease [K02034]
G5B38_00315: ABC transporter permease [K02034]
G5B38_02415: ABC transporter permease [K02034]
G5B38_04965: ABC transporter permease [K02034]
G5B38_05865: ABC transporter permease [K02034]
G5B38_09100: ABC transporter permease [K02034]
G5B38_12555: ABC transporter permease [K02034]
G5B38_16855: ABC transporter permease [K02034]
G5B38_20875: ABC transporter permease [K02034]
G5B38_21005: ABC transporter permease [K02034]
G5B38_00220: ABC transporter ATP-binding protein [K02031]
G5B38_00330: ABC transporter ATP-binding protein [K02031]
G5B38_02410: ABC transporter ATP-binding protein [K02031]
G5B38_04970: ABC transporter ATP-binding protein [K02031]
G5B38_05870: ABC transporter ATP-binding protein [K02031]
G5B38_09095: ABC transporter ATP-binding protein [K02031]
G5B38_12550: ABC transporter ATP-binding protein [K02031]
G5B38_16860: ABC transporter ATP-binding protein [K02031]
G5B38_20870: ABC transporter ATP-binding protein [K02031]
G5B38_21010: ABC transporter ATP-binding protein [K02031]
G5B38_05875: ATP-binding cassette domain-containing protein [K02032]
G5B38_21015: ABC transporter ATP-binding protein [K02032]
yidC (G5B38_14700): membrane protein insertase YidC [K03217]
secD (G5B38_07330): protein translocase subunit SecD [K12257]
secE (G5B38_16560): preprotein translocase subunit SecE [K03073]
secG (G5B38_17870): preprotein translocase subunit SecG [K03075]
secY (G5B38_16770): preprotein translocase subunit SecY [K03076]
yajC (G5B38_07335): preprotein translocase subunit YajC [K03210]
secA (G5B38_11590): preprotein translocase subunit SecA [K03070; EC 7.4.2.8]
G5B38_21835: hypothetical protein [K03070; EC 7.4.2.8]
ftsY (G5B38_12045): signal recognition particle-docking protein FtsY [K03110]
secB (G5B38_11860): protein-export chaperone SecB [K03071]
ffh (G5B38_14415): signal recognition particle protein [K03106; EC 3.6.5.4]

The pathway described above: Quorum sensing - Pseudohalocynthiibacter aestuariivivens
KEGG pathway paed02024
Class: Cellular Processes > Cellular community - prokaryotes
